UDP-α-D-glucuronate biosynthesis (from myo-inositol)

Organism: Beta vulgaris subsp. vulgaris
Source: SugarbeetCyc enzyme list, placed on PMN pathways by enzyme name (computationally predicted pathway/genome database)

Steps:
1. dioxygen + myo-inositol => aldehydo-D-glucuronate + H+ + H2O (EC 1.13.99.1; MYO-INOSITOL-OXYGENASE-RXN)
   enzyme: myo-inositol oxygenase, encoded by BV8_197960_XMQM
2. D-glucopyranuronate + ATP => α-D-glucuronate 1-phosphate + ADP + H+ (EC 2.7.1.43; GLUCURONOKINASE-RXN)
   enzyme: glucuronokinase, encoded by BV6_143960_YAPP
3. H+ + α-D-glucuronate 1-phosphate + UTP <=> UDP-α-D-glucuronate + diphosphate (EC 2.7.7.44; 2.7.7.44-RXN)
   enzyme: glucuronate-1-phosphate uridylyltransferase, encoded by BV1_010300_YUWS

Genes (3): BV8_197960_XMQM, BV6_143960_YAPP, BV1_010300_YUWS

Identifier: PWY-4841
Synonyms: UDP-D-GlcA biosynthesis; UDP-D-glucuronic acid biosynthesis; inositol oxidation pathway
Pathway class: Cyclitol Degradation; UDP-sugar Biosynthesis
Linked pathways: UDP-α-D-glucuronate -> UDP-α-D-galacturonate biosynthesis I (from UDP-D-glucuronate) -> UDP-α-D-xylose biosynthesis
Evidence in the reference record: experimental
References: PMID 14976233, 15660207, 11554483, 5570433

Summary (from the reference record of this pathway):
General Background In plants, a large amount of the cell-wall biomass is derived from the precursor UDP-glucuronate (UDP-GlcA) through the complex interconversion of nucleotide sugars (for review see [PMID 15134748]). UDP-GlcA is converted to a number of other sugars including UDP-galacturonate, UDP-xylose and UDP-arabinose. UDP-GlcA is synthesized in plants via two independent routes. The more predominant route involves the direct oxidation of UDP-glucose by UDP-glucose dehydrogenase (see UDP-α-D-glucose + H2O + 2 NAD+ => UDP-α-D-glucuronate + 2 NADH + 3 H+). A second pathway (this pathway) however has been described in plants and relies on the oxygenation of myo-inositol. Free myo-inositol is synthesized from glucose-6-phosphate, phytate or acquired from exogenous sources. Key Notes on the Enzymes: Within the inositol oxygenase pathway, myo-inositol is converted into free GlcA by myo-inositol oxygenase (MIOX, EC 1.13.99.1). This enzyme is a key committing step in the pathway as it catalyzes the thermodynamically irreversible oxygenative cleavage of myo-inositol to GlcA. The second step of the pathway involves the conversion of GlcA into GlcA 1-phosphate. This reaction is catalyzed by a glucuronokinase in the presence of ATP and Mg2+. This catalytic activity has been reported in several plants (for example, Zea mays, Nicotiana tabacum, and Glycine max ). It was first characterized in more detail only in Phaseolus aureus and Lilium longifolium [PMID 192151, 13661996], but work on the latter enzyme eventually allowed for the identification of a full-length functional glucuronokinase in Arabidopsis thaliana [PMID 19951951]. The last step of the pathway is catalyzed by enzymes with UDP-glucuronate pyrophosphate activity. One enzyme partially purified from barley seedlings was shown to catalyze the conversion of GlcA 1-phosphate into UDP-GlcA [PMID 5570433]. The study of this enzyme suggested that the production of UDP-GlcA from myo-inositol might be the predominant route in young barley seedlings. A second enzyme isolated from pea sprouts was also shown to catalyze this reaction. Interestingly, this enzyme was able to convert a wide range of monosaccharides 1-phosphate to their activated UDP-sugar form. This enzyme was postulated to be involved in the formation of UDP-sugars at the end of salvage pathways in higher plants [PMID 15326166].
